Pathway: Glycerophospholipid metabolism - Paracidovorax citrulli
KEGG pathway aav00564
Organism: Paracidovorax citrulli (Prokaryotes > Bacteria > Betaproteobacteria > Paracidovorax)
Derived from the reference map by orthology, which does not show that the pathway is active here.
Class: Metabolism > Lipid metabolism

Phosphatidylethanolamine (PE) biosynthesis, PA => PS => PE (module M00093, complete in this genome)
1. Phosphatidate => CDP-diacylglycerol. CTP + Phosphatidate <=> Diphosphate + CDP-diacylglycerol (R01799, EC 2.7.7.41). Catalysed by phosphatidate cytidylyltransferase: Aave_0834, Aave_1828.
2. CDP-diacylglycerol => Phosphatidylserine. CDP-diacylglycerol + L-Serine <=> CMP + Phosphatidylserine (R01800, EC 2.7.8.8). Catalysed by CDP-diacylglycerol---serine O-phosphatidyltransferase: Aave_0123, Aave_3109.
3. Phosphatidylserine => Phosphatidylethanolamine. Phosphatidylserine <=> Phosphatidylethanolamine + CO2 (R02055, EC 4.1.1.65). Catalysed by phosphatidylserine decarboxylase: Aave_2955.

Further reactions
* 1,2-Diacyl-sn-glycerol => Phosphatidate. ATP + 1,2-Diacyl-sn-glycerol <=> ADP + Phosphatidate (R02240, EC 2.7.1.107). Catalysed by diacylglycerol kinase (ATP): Aave_3117.
* Phosphatidylcholine => Choline phosphate + 1,2-Diacyl-sn-glycerol. Phosphatidylcholine + H2O <=> 1,2-Diacyl-sn-glycerol + Choline phosphate (R01312, EC 3.1.4.3). Catalysed by phospholipase C: Aave_0219, Aave_1377.
* Phosphatidylcholine => 1-Acyl-sn-glycero-3-phosphocholine. Phosphatidylcholine + H2O <=> 1-Acyl-sn-glycero-3-phosphocholine + Fatty acid (R01315, EC 3.1.1.4). Catalysed by phospholipase A1/A2: Aave_4476.
* Phosphatidylcholine => 2-Acyl-sn-glycero-3-phosphocholine. Phosphatidylcholine + H2O <=> 2-Acyl-sn-glycero-3-phosphocholine + Fatty acid (R01316, EC 3.1.1.32). Catalysed by phospholipase A1/A2: Aave_4476.
* sn-Glycero-3-phosphocholine => sn-Glycerol 3-phosphate + Choline. sn-Glycero-3-phosphocholine + H2O <=> Choline + sn-Glycerol 3-phosphate (R01030, EC 3.1.4.46). Catalysed by glycerophosphoryl diester phosphodiesterase: Aave_1298, Aave_3655.
* sn-Glycerol 3-phosphate <=> Glycerone phosphate. sn-Glycerol 3-phosphate + NAD+ <=> Glycerone phosphate + NADH + H+ (R00842, EC 1.1.1.94). Catalysed by glycerol-3-phosphate dehydrogenase (NAD(P)+): Aave_3854.
* 1-Acyl-sn-glycerol 3-phosphate => Phosphatidate. Phosphatidate + CoA <=> 1-Acyl-sn-glycerol 3-phosphate + Acyl-CoA (R02241, EC 2.3.1.51). Catalysed by 1-acyl-sn-glycerol-3-phosphate acyltransferase: Aave_0912, Aave_4174.
* sn-Glycerol 3-phosphate <=> Glycerone phosphate. sn-Glycerol 3-phosphate + NADP+ <=> Glycerone phosphate + NADPH + H+ (R00844, EC 1.1.1.94). Catalysed by glycerol-3-phosphate dehydrogenase (NAD(P)+): Aave_3854.
* sn-Glycerol 3-phosphate <=> Glycerone phosphate. sn-Glycerol 3-phosphate + FAD <=> Glycerone phosphate + FADH2 (R00848, EC 1.1.5.3). Catalysed by glycerol-3-phosphate dehydrogenase: Aave_0610.
* sn-Glycerol 3-phosphate => 1-Acyl-sn-glycerol 3-phosphate. Acyl phosphate + sn-Glycerol 3-phosphate <=> 1-Acyl-sn-glycerol 3-phosphate + Orthophosphate (R12241, EC 2.3.1.275). Catalysed by acyl phosphate:glycerol-3-phosphate acyltransferase: Aave_1851.
* Phosphatidylserine => 2-Acyl-sn-glycero-3-phosphoserine. Phosphatidylserine + H2O <=> 2-Acyl-sn-glycero-3-phosphoserine + Fatty acid (R04034, EC 3.1.1.32). Catalysed by phospholipase A1/A2: Aave_4476.
* Phosphatidylethanolamine => Ethanolamine phosphate + 1,2-Diacyl-sn-glycerol. Phosphatidylethanolamine + H2O <=> 1,2-Diacyl-sn-glycerol + Ethanolamine phosphate (R02052, EC 3.1.4.3). Catalysed by phospholipase C: Aave_0219, Aave_1377.
* Ethanolamine <=> Acetaldehyde. Ethanolamine <=> Acetaldehyde + Ammonia (R00749, EC 4.3.1.7). Catalysed by ethanolamine ammonia-lyase large subunit: Aave_4774; ethanolamine ammonia-lyase small subunit: Aave_4775.
* Phosphatidylethanolamine => 1-Acyl-sn-glycero-3-phosphoethanolamine. Phosphatidylethanolamine + H2O <=> 1-Acyl-sn-glycero-3-phosphoethanolamine + Fatty acid (R02053, EC 3.1.1.4). Catalysed by phospholipase A1/A2: Aave_4476.
* sn-Glycero-3-phosphoethanolamine => Ethanolamine + sn-Glycerol 3-phosphate. sn-Glycero-3-phosphoethanolamine + H2O <=> Ethanolamine + sn-Glycerol 3-phosphate (R01470, EC 3.1.4.46). Catalysed by glycerophosphoryl diester phosphodiesterase: Aave_1298, Aave_3655.
* Phosphatidylethanolamine => 2-Acyl-sn-glycero-3-phosphoethanolamine. Phosphatidylethanolamine + H2O <=> 2-Acyl-sn-glycero-3-phosphoethanolamine + Fatty acid (R02054, EC 3.1.1.32). Catalysed by phospholipase A1/A2: Aave_4476.
* CDP-diacylglycerol => Phosphatidylglycerophosphate. CDP-diacylglycerol + sn-Glycerol 3-phosphate <=> CMP + Phosphatidylglycerophosphate (R01801, EC 2.7.8.5). Catalysed by CDP-diacylglycerol---glycerol-3-phosphate 3-phosphatidyltransferase: Aave_1665.
* Phosphatidylglycerophosphate => Phosphatidylglycerol. Phosphatidylglycerophosphate + H2O <=> Phosphatidylglycerol + Orthophosphate (R02029, EC 3.1.3.27). Catalysed by phosphatidylglycerophosphatase A: Aave_0430.
* Phosphatidylglycerol => 1,2-Diacyl-sn-glycerol + 1,2-Diacyl-sn-glycerol. Phosphatidylglycerol + H2O <=> 1,2-Diacyl-sn-glycerol + sn-Glycerol 3-phosphate (R02027, EC 3.1.4.3). Catalysed by phospholipase C: Aave_0219, Aave_1377.
* Phosphatidylglycerol => Cardiolipin. 2 Phosphatidylglycerol <=> Cardiolipin + Glycerol (R07390, EC 2.7.8.-). Catalysed by cardiolipin synthase A/B: Aave_2290, Aave_3632, Aave_3962, Aave_4299.
* Phosphatidylglycerol => Cardiolipin. Phosphatidylglycerol + Phosphatidylethanolamine <=> Cardiolipin + Ethanolamine (R11062, EC 2.7.8.-). Catalysed by cardiolipin synthase C: Aave_1256.

Modules complete in this genome
* Phosphatidylethanolamine (PE) biosynthesis, PA => PS => PE (M00093)
